Lipid IV(A) biosynthesis in Leucothrix arctica

Class: Glycolipid biosynthesis. Proteins placed by automatic annotation (unreviewed entries).

Sub-pathway: lipid IV(A) from (3R)-3-hydroxytetradecanoyl-[acyl-carrier-protein] and UDP-N-acetyl-alpha-D-glucosamine
Step 1 of 6: acyl-[acyl-carrier-protein]--UDP-N-acetylglucosamine O-acyltransferase (EC 2.3.1.129). Genes: lpxA (DKT75_04940, A0A317CIU7)
  a (3R)-hydroxyacyl-[ACP] + UDP-N-acetyl-alpha-D-glucosamine = a UDP-3-O-[(3R)-3-hydroxyacyl]-N-acetyl-alpha-D-glucosamine + holo-[ACP] [RHEA:67812]
Step 2 of 6: UDP-3-O-acyl-N-acetylglucosamine deacetylase (EC 3.5.1.108). Genes: lpxC (DKT75_02980, A0A317CJM3)
  a UDP-3-O-[(3R)-3-hydroxyacyl]-N-acetyl-alpha-D-glucosamine + H2O = a UDP-3-O-[(3R)-3-hydroxyacyl]-alpha-D-glucosamine + acetate [RHEA:67816]
Step 4 of 6: UDP-2,3-diacylglucosamine diphosphatase (EC 3.6.1.54). Genes: lpxH (DKT75_01015, A0A317CSL0)
  UDP-2-N,3-O-bis[(3R)-3-hydroxytetradecanoyl]-alpha-D-glucosamine + H2O = 2-N,3-O-bis[(3R)-3-hydroxytetradecanoyl]-alpha-D-glucosaminyl 1-phosphate + UMP + 2 H(+) [RHEA:25213]
Step 6 of 6: tetraacyldisaccharide 4'-kinase (EC 2.7.1.130). Genes: lpxK (DKT75_12980, A0A317CD21)
  a lipid A disaccharide + ATP = a lipid IVA + ADP + H(+) [RHEA:67840]
